Cytoskeleton in muscle cells - Equus caballus (horse)
KEGG pathway ecb04820
Organism: Equus caballus (horse) (Eukaryotes > Animals > Mammals > Perissodactyla)
Genes are placed on KEGG's reference pathway by orthology. The organism may not use every step.
Class: Cellular Processes > Cell motility

[Genes]
- AMPD3 (100055812): AMP deaminase 3 isoform X1 [K01490; EC 3.5.4.6]
- AMPD2 (100061723): AMP deaminase 2 isoform X1 [K01490; EC 3.5.4.6]
- AMPD1 (100065374): AMP deaminase 1 [K01490; EC 3.5.4.6]
- ATP1A1 (100034139): sodium/potassium-transporting ATPase subunit alpha-1 precursor [K01539; EC 7.2.2.13]
- ATP1A2 (100058251): sodium/potassium-transporting ATPase subunit alpha-2 [K01539; EC 7.2.2.13]
- ATP1A4 (100058301): sodium/potassium-transporting ATPase subunit alpha-4 isoform X1 [K01539; EC 7.2.2.13]
- ATP1A3 (100069796): sodium/potassium-transporting ATPase subunit alpha-3 isoform X1 [K01539; EC 7.2.2.13]
- ATP1B1 (100033968): sodium/potassium-transporting ATPase subunit beta-1 [K01540]
- ATP1B4 (100055231): protein ATP1B4 isoform X1 [K01540]
- ATP1B3 (100062895): sodium/potassium-transporting ATPase subunit beta-3 [K01540]
- ATP1B2 (100073014): sodium/potassium-transporting ATPase subunit beta-2 isoform X1 [K01540]
- ENO1 (100051879): alpha-enolase [K01689; EC 4.2.1.11]
- ENO2 (100052776): gamma-enolase [K01689; EC 4.2.1.11]
- ENO3 (100061187): beta-enolase [K01689; EC 4.2.1.11]
- FMN2 (100060203): formin 2 [K02184]
- DAAM1 (100051203): disheveled-associated activator of morphogenesis 1 isoform X2 [K04512]
- DAAM2 (100054194): disheveled-associated activator of morphogenesis 2 isoform X2 [K04512]
- COMP (100033911): cartilage oligomeric matrix protein precursor [K04659]
- THBS2 (100050044): thrombospondin-2 precursor [K04659]
- THBS3 (100063449): thrombospondin-3 isoform X1 [K04659]
- THBS4 (100073261): thrombospondin-4 [K04659]
- DCN (100034120): decorin precursor [K04660]
- LAMA1 (100059860): laminin subunit alpha-1 isoform X1 [K05637]
- LAMA2 (100073067): laminin subunit alpha-2 isoform X3 [K05637]
- ACTB (100033878): actin, cytoplasmic 1 [K05692]
- ACTG1 (100050139): actin, cytoplasmic 2 [K05692]
- VCL (100064165): vinculin isoform X1 [K05700]
- FN1 (100034189): fibronectin isoform X1 [K05717]
- ITGB1 (100055024): integrin beta-1 precursor [K05719]
- MYL1 (100052501): myosin light chain 1 [K05738]
- DIAPH1 (100072186): protein diaphanous homolog 1 isoform X1 [K05740]
- DIAPH2 (100057058): protein diaphanous homolog 2 isoform X3 [K05741]
- DIAPH3 (100051814): protein diaphanous homolog 3 isoform X1 [K05745]
- TNNC1 (100051811): troponin C, slow skeletal and cardiac muscles [K05865]
- SPTAN1 (100066945): spectrin alpha chain, non-erythrocytic 1 isoform X1 [K06114]
- SPTBN1 (100052695): spectrin beta, non-erythrocytic 1/4/5 [K06115]
- SPTBN5 (100071053): spectrin beta, non-erythrocytic 1/4/5 [K06115]
- SPTBN4 (100146416): spectrin beta, non-erythrocytic 1/4/5 [K06115]
- COL1A1 (100033877): collagen alpha-1(I) chain [K06236]
- COL1A2 (100051715): collagen alpha-2(I) chain [K06236]
- COL4A3 (100037402): collagen alpha-3(IV) chain [K06237]
- COL4A5 (100054545): collagen alpha-5(IV) chain isoform X5 [K06237]
- COL4A6 (100060112): collagen alpha-6(IV) chain isoform X1 [K06237]
- COL4A4 (100062160): collagen alpha-4(IV) chain isoform X1 [K06237]
- COL4A1 (100066148): collagen alpha-1(IV) chain [K06237]
- COL4A2 (100066264): collagen alpha-2(IV) chain [K06237]
- COL6A1 (100050035): collagen alpha-1(VI) chain [K06238]
- COL6A2 (100055332): collagen alpha-2(VI) chain isoform X1 [K06238]
- LOC100064145 (100064145): collagen alpha-4(VI) chain-like [K06238]
- COL6A5 (100064173): collagen alpha-5(VI) chain isoform X1 [K06238]
- COL6A6 (100064285): collagen alpha-6(VI) chain isoform X1 [K06238]
- COL6A3 (100066356): collagen alpha-3(VI) chain isoform X3 [K06238]
- AGRN (100066334): agrin [K06254]
- HSPG2 (100071701): basement membrane-specific heparan sulfate proteoglycan core protein isoform X1 [K06255]
- SDC1 (100071892): syndecan-1 isoform X1 [K06257]
- DAG1 (100053150): dystroglycan 1 [K06265]
- TLN2 (100054133): talin-2 isoform X1 [K06271]
- TLN1 (100055501): talin-1 isoform X3 [K06271]
- ZYX (100147478): zyxin [K06273]
- ITGA2B (100009697): integrin alpha-IIb precursor [K06476]
- ITGA1 (100063434): integrin alpha-1 precursor [K06480]
- ITGA2 (100063367): integrin alpha-2 [K06481]
- ITGA3 (100056202): integrin alpha-3 isoform X1 [K06482]
- ITGA4 (100067886): integrin alpha-4 isoform X1 [K06483]
- ITGA5 (100064655): integrin alpha-5 [K06484]
- ITGA6 (100064056): integrin alpha-6 isoform X1 [K06485]
- ITGAV (100068706): integrin alpha-V isoform X1 [K06487]
- ITGB3 (100009709): integrin beta-3 precursor [K06493]
- ITGB4 (100051679): integrin beta-4 isoform X1 [K06525]
- ITGA7 (100058756): integrin alpha-7 isoform X1 [K06583]
- ITGA8 (100056217): integrin alpha-8 [K06584]
- ITGA9 (100054374): integrin alpha-9 isoform X1 [K06585]
- ITGA10 (100065205): integrin alpha-10 isoform X4 [K06586]
- ITGA11 (100065211): integrin alpha-11 isoform X1 [K06587]
- ITGB5 (100070376): integrin beta-5 [K06588]
- ITGB6 (100051266): integrin beta-6 isoform X2 [K06589]
- ITGB7 (100063747): integrin beta-7 isoform X2 [K06590]
- ITGB8 (100053462): integrin beta-8 [K06591]
- VCAN (100065275): versican core protein isoform X1 [K06793]
- FBN1 (100055741): fibrillin-1 isoform X1 [K06825]
- NID1 (100058173): nidogen-1 [K06826]
- NID2 (100067227): nidogen-2 isoform X1 [K06826]
- DSG2 (100066038): desmoglein-2 [K07597]
- DSC2 (100065829): desmocollin-2 isoform X3 [K07601]
- VIM (100056088): vimentin [K07606]
- DES (100059397): desmin [K07610]
- LMNB2 (100060413): lamin-B2 isoform X1 [K07611]
- LMNB1 (100073057): lamin-B1 [K07611]
- BGN (100033879): biglycan [K08118]
- COL9A2 (100009713): collagen alpha-2(IX) chain [K08131]
- COL9A1 (100057208): collagen alpha-1(IX) chain isoform X1 [K08131]
- COL9A3 (100058660): collagen alpha-3(IX) chain [K08131]
- CAPN3 (100056798): calpain-3 isoform X1 [K08573; EC 3.4.22.54]
- ANK2 (100064198): ankyrin-2 isoform X1 [K09255]
- ANK3 (100062775): ankyrin-3 isoform X1 [K09259]
- TPM3 (100056751): tropomyosin alpha-3 chain isoform X12 [K09290]
- CSRP2 (100050307): cysteine and glycine-rich protein 2 [K09377]
- CSRP1 (100051956): cysteine and glycine-rich protein 1 [K09377]
- CSRP3 (100057301): cysteine and glycine-rich protein 3 [K09377]
- 111771872: cysteine and glycine-rich protein 3 [K09377]
- JUP (100053295): junction plakoglobin [K10056]
- MYL2 (100147688): myosin regulatory light chain 2, ventricular/cardiac muscle isoform [K10351]
- MYH11 (100050346): myosin-11 isoform X1 [K10352]
- MYH9 (100054482): myosin-9 [K10352]
- MYH10 (100062708): myosin-10 isoform X1 [K10352]
- MYH14 (100630525): myosin-14 isoform X1 [K10352]
- ACTA1 (100065454): actin, alpha skeletal muscle [K10354]
- CAPZA1 (100063967): F-actin-capping protein subunit alpha-1 [K10364]
- CAPZA3 (100067825): F-actin-capping protein subunit alpha-3 [K10364]
- CAPZA2 (100071181): F-actin-capping protein subunit alpha-2 [K10364]
- 111773934: F-actin-capping protein subunit alpha-3 [K10364]
- 111773936: F-actin-capping protein subunit alpha-3 [K10364]
- CAPZB (100071897): F-actin-capping protein subunit beta isoform X2 [K10365]
- DMD (100051515): dystrophin [K10366]
- TMOD2 (100055095): tropomodulin [K10370]
- TMOD1 (100064580): tropomodulin [K10370]
- TMOD3 (100069657): tropomodulin [K10370]
- TMOD4 (100146789): tropomodulin [K10370]
- TNNI1 (100063471): troponin I, slow skeletal muscle [K10371]
- TNNT1 (100055363): troponin T, slow skeletal muscle [K10372]
- TPM1 (100067330): tropomyosin alpha-1 chain isoform X1 [K10373]
- TPM2 (100055542): tropomyosin 2 [K10374]
- TPM4 (100147533): tropomyosin 4 [K10375]
- DSP (100061514): desmoplakin isoform X1 [K10381]
- PLEC (100147640): plectin [K10388]
- TRIM54 (100071225): tripartite motif-containing protein 54 [K10653]
- TRIM55 (100052338): tripartite motif-containing protein 55 isoform X1 [K10654]
- TRIM63 (100071234): E3 ubiquitin-protein ligase TRIM63 [K10655; EC 2.3.2.27]
- TNNC2 (100056292): troponin C, skeletal muscle isoform X1 [K12042]
- TNNI2 (106781214): troponin I, fast skeletal muscle [K12043]
- TNNI3 (100034065): troponin I, cardiac muscle [K12044]
- TNNT2 (100146343): troponin T, cardiac muscle [K12045]
- TNNT3 (100147259): troponin T, fast skeletal muscle [K12046]
- ACTC1 (100057678): actin, alpha cardiac muscle 1 [K12314]
- ACTG2 (100057561): actin, gamma-enteric smooth muscle isoform X2 [K12315]
- MYBPC1 (100053073): myosin-binding protein C, slow-type [K12557]
- MYBPC2 (100146518): myosin-binding protein C, fast-type [K12558]
- SGCD (100059936): delta-sarcoglycan [K12563]
- SGCG (100050428): gamma-sarcoglycan [K12564]
- SGCA (100056285): alpha-sarcoglycan [K12565]
- SGCB (100060566): beta-sarcoglycan [K12566]
- TTN (100053844): titin isoform X1 [K12567; EC 2.7.11.1]
- MYBPC3 (100057959): myosin-binding protein C, cardiac-type [K12568]
- EMD (100059369): emerin [K12569]
- LMNA (100057663): lamin [K12641]
- PKP2 (100070065): plakophilin 2 [K12642]
- MYL3 (100054327): myosin light chain 3 [K12749]
- MYL4 (100054510): myosin light chain 4 [K12750]
- MYL5 (100051591): LOW QUALITY PROTEIN: myosin light chain 5 [K12753]
- MYL7 (100065012): myosin regulatory light chain 2, atrial isoform isoform X1 [K12754]
- MYL9 (100055199): myosin regulatory light polypeptide 9 [K12755]
- MYL11 (100065683): myosin regulatory light chain 2, skeletal muscle isoform [K12758]
- ELN (102150882): elastin [K14211]
- FHL1 (100056943): four and a half LIM domains protein 1 isoform X4 [K14365]
- FHL2 (100049947): four and a half LIM domains protein 2 [K14380]
- SDC2 (100059727): syndecan-2 isoform X2 [K16336]
- SDC3 (100070525): syndecan-3 [K16337]
- SDC4 (100070934): syndecan-4 [K16338]
- THBS1 (100057478): thrombospondin-1 precursor [K16857]
- FBLN1 (100052767): fibulin-1 isoform X1 [K17307]
- FBLN2 (100055284): fibulin-2 isoform X1 [K17307]
- OBSCN (100146449): obscurin isoform X1 [K17531; EC 2.7.11.1]
- MYH6 (111767446): myosin heavy chain 6/7 [K17751]
- MYH7 (791234): myosin heavy chain 6/7 [K17751]
- NEB (100057773): nebulin isoform X1 [K18267]
- SYNE1 (100062842): nesprin-1 [K19326]
- SYNE2 (102148544): nesprin-2 isoform X1 [K19346]
- SUN1 (100054172): SUN domain-containing protein 1 isoform X1 [K19347]
- SUN2 (100070178): SUN domain-containing protein 2 isoform X3 [K19347]
- LBR (100056997): lamin-B receptor [K19532; EC 1.3.1.70]
- 111771931: collagen alpha-1(I) chain-like [K19720]
- COL11A1 (100049922): collagen type V/XI/XXIV/XXVII, alpha [K19721]
- COL27A1 (100051633): collagen type V/XI/XXIV/XXVII, alpha [K19721]
- COL5A2 (100054421): collagen type V/XI/XXIV/XXVII, alpha [K19721]
- COL11A2 (100061226): collagen type V/XI/XXIV/XXVII, alpha [K19721]
- COL24A1 (100063903): collagen type V/XI/XXIV/XXVII, alpha [K19721]
- COL5A1 (100069057): collagen type V/XI/XXIV/XXVII, alpha [K19721]
- COL5A3 (100147388): collagen type V/XI/XXIV/XXVII, alpha [K19721]
- LDB3 (100052406): LIM domain-binding protein 3 isoform X1 [K19867]
- PDLIM5 (100053510): PDZ and LIM domain protein 5 isoform X1 [K19867]
- PDLIM7 (100058356): PDZ and LIM domain protein 7 isoform X1 [K19867]
- MYOT (100072634): myotilin isoform X2 [K19875]
- TCAP (100054828): telethonin [K19879]
- ACTN2 (100033870): alpha-actinin-2 isoform X1 [K21073]
- ACTN3 (100033871): alpha-actinin-3 [K21073]
- ANKRD1 (100071482): ankyrin repeat domain-containing protein 1 [K21433]
- ANKRD2 (100070700): ankyrin repeat domain-containing protein 2 isoform X1 [K21434]
- ANKRD23 (100051256): ankyrin repeat domain-containing protein 23 isoform X2 [K21438]
- SYNE3 (100053652): nesprin-3 isoform X1 [K21761]
- MYPN (100072581): myopalladin [K22028]
- LMOD1 (100052019): leiomodin [K22030]
- LMOD3 (100053299): leiomodin [K22030]
- LMOD2 (100056473): leiomodin [K22030]
- SSPN (100068995): sarcospan [K22194]
- FBN2 (100073031): fibrillin 2/3 [K23342]
- FBN3 (100147616): fibrillin 2/3 [K23342]
- PDLIM2 (100053879): PDZ and LIM domain protein 2 [K23353]
- PDLIM3 (100057090): PDZ and LIM domain protein 3 isoform X1 [K23353]
- PDLIM1 (100061326): PDZ and LIM domain protein 1 [K23353]
- PDLIM4 (100072879): PDZ and LIM domain protein 4 [K23353]
- SPTBN2 (100052745): spectrin beta, non-erythrocytic 2 [K23932]
- FMNL2 (100050357): formic-like protein [K23957]
- FMNL3 (100059687): formic-like protein [K23957]
- FMNL1 (100064045): formic-like protein [K23957]
- INF2 (100061064): inverted formin-2 [K23958]
- SNTA1 (100069074): alpha-syntrophin [K24063]
- SNTB1 (100066500): beta-syntrophin [K24064]
- SNTB2 (100066988): beta-syntrophin [K24064]
- SYNPO2 (100064021): synaptopodin-2 [K24066]
- MYH13 (100062865): myosin heavy chain 1/2/3/4/8/13/7B/15 [K24220]
- MYH8 (100062893): myosin heavy chain 1/2/3/4/8/13/7B/15 [K24220]
- MYH3 (100063003): myosin heavy chain 1/2/3/4/8/13/7B/15 [K24220]
- MYH7B (100069423): myosin heavy chain 1/2/3/4/8/13/7B/15 [K24220]
- MYH15 (100071848): myosin heavy chain 1/2/3/4/8/13/7B/15 [K24220]
- MYH1 (791235): myosin heavy chain 1/2/3/4/8/13/7B/15 [K24220]
- MYH2 (791236): myosin heavy chain 1/2/3/4/8/13/7B/15 [K24220]
- FHL3 (100054519): four and a half LIM domains protein 3 isoform X1 [K24414]
- NRAP (100059106): nebulin-related-anchoring protein isoform X10 [K24421]
- MYBPHL (100061349): myosin-binding protein H-like isoform X2 [K24494]
- MYBPH (100065224): myosin-binding protein H [K24494]
- MYOM1 (100062232): myomesin-1 isoform X4 [K24495]
- MYOM2 (100065193): myomesin-2 isoform X3 [K24495]
- MYOM3 (100071517): myomesin-3 [K24495]
- NEBL (100055848): nebulette [K25865]
- DTNA (100052566): dystrobrevin alpha [K26998]
- SGCE (100051775): epsilon-sarcoglycan [K27061]
- SGCZ (100049909): zeta-sarcoglycan [K27062]
- XIRP2 (100052180): xin actin-binding repeat-containing protein [K27381]
- XIRP1 (100055451): xin actin-binding repeat-containing protein [K27381]
- CKM (100065641): creatine kinase M-type [K27382; EC 2.7.3.2]
- FLNC (100071760): filamin-C [K27393]
- TMEM43 (100055748): transmembrane protein 43 [K27488]
